Organism: Elaeis guineensis
Source: MapMan bin assignment (PLAZA 5.0)

Regulatory protein (1):
p5.00_sc00139_p0026

Tethering factor (1):
p5.00_sc00117_p0036

Regulatory protein (2):
p5.00_sc00098_p0023, p5.00_sc00121_p0038

Regulatory ATPase (2):
p5.00_sc00059_p0068, p5.00_sc00310_p0010

Regulatory protein (3):
p5.00_sc00182_p0028, p5.00_sc00125_p0012, p5.00_sc00229_p0028

MapMan bin: Vesicle trafficking > post-Golgi trafficking > target membrane fusion > regulation
Identifier: 22.3.5.2
Parent bin: Vesicle trafficking > post-Golgi trafficking > target membrane fusion
Child terms with annotated genes: Vesicle trafficking > post-Golgi trafficking > target membrane fusion > regulation > regulatory protein (VPS45) (1); Vesicle trafficking > post-Golgi trafficking > target membrane fusion > regulation > tethering factor (TNO1) (1); Vesicle trafficking > post-Golgi trafficking > target membrane fusion > regulation > regulatory protein (TMS) (2); Vesicle trafficking > post-Golgi trafficking > target membrane fusion > regulation > regulatory ATPase (NSF/SEC18) (2); Vesicle trafficking > post-Golgi trafficking > target membrane fusion > regulation > regulatory protein (alpha-SNAP/SEC17) (3)
